Fatty acid biosynthesis in Helicobacter mehlei

Class: Lipid metabolism. Proteins placed by automatic annotation (unreviewed entries).

Member: beta-ketoacyl-[acyl-carrier-protein] synthase III (EC 2.3.1.180). Genes: fabH (FNE76_02580, A0A553V1G4)
  malonyl-[ACP] + acetyl-CoA + H(+) = 3-oxobutanoyl-[ACP] + CO2 + CoA [RHEA:12080]
Member: beta-ketoacyl-[acyl-carrier-protein] synthase I (EC 2.3.1.41); beta-ketoacyl-[acyl-carrier-protein] synthase II (EC 2.3.1.179). Genes: FNE76_00170 (A0A553V362)
  a fatty acyl-[ACP] + malonyl-[ACP] + H(+) = a 3-oxoacyl-[ACP] + holo-[ACP] + CO2 [RHEA:22836]
  (9Z)-hexadecenoyl-[ACP] + malonyl-[ACP] + H(+) = 3-oxo-(11Z)-octadecenoyl-[ACP] + holo-[ACP] + CO2 [RHEA:55040]
Other members. Genes: accB (FNE76_05700, A0A553UQK8), FNE76_02800 (A0A553V0P1), acpP (FNE76_00175, A0A553V374)
